Galactose metabolism in Thermoclostridium caenicola

Class: Carbohydrate metabolism. Proteins placed by automatic annotation (unreviewed entries).

Member: UDP-glucose 4-epimerase (EC 5.1.3.2). Genes: SAMN05444373_104911 (A0A1M6IYQ4)
  UDP-alpha-D-glucose = UDP-alpha-D-galactose [RHEA:22168]
